One subsystem of phaeogem Pylaiella littoralis, a genome-scale metabolic model of Pylaiella littoralis: 7 reactions and 306 genes.

- an [E1 ubiquitin-activating enzyme]-S-ubiquitinyl-L-cysteine + an [E2 ubiquitin-conjugating enzyme]-L-cysteine => an [E1 ubiquitin-activating enzyme]-L-cysteine + an [E2 ubiquitin-conjugating enzyme]-S-ubiquitinyl-L-cysteine in the cytosol. RXN-15556, encoded by (P_littoralis_Contig394_5_1) or (P_littoralis_Contig63_87_2) or (P_littoralis_Contig609_39_1) or (P_littoralis_Contig599_55_6) or (P_littoralis_Contig806_4_1) or (P_littoralis_Contig18_189_2) or (P_littoralis_Contig31_81_3) or (P_littoralis_Contig950_10_4) or (P_littoralis_Contig522_14_4) or (P_littoralis_Contig33_60_1) or (P_littoralis_Contig23_76_1) or (P_littoralis_Contig58_105_1) or (P_littoralis_Contig503_24_1) or (P_littoralis_Contig948_3_6) or (P_littoralis_Contig522_14_4 and P_littoralis_Contig252_8_9) or (P_littoralis_Contig84_39_9) or (P_littoralis_Contig20_112_3) or (P_littoralis_Contig596_2_4) or (P_littoralis_Contig394_33_1) or (P_littoralis_Contig72_88_1) or (P_littoralis_Contig9_216_1) or (P_littoralis_Contig272_26_2) or (P_littoralis_Contig709_5_4) or (P_littoralis_Contig187_7_1) or (P_littoralis_Contig252_8_9) or (P_littoralis_Contig91_20_7) or (P_littoralis_Contig620_2_1) or (P_littoralis_Contig80_31_480) or (P_littoralis_Contig345_39_1) or (P_littoralis_Contig101_74_4) or (P_littoralis_Contig468_11_5) or (P_littoralis_Contig190_22_2) or (P_littoralis_Contig203_96_2) or (P_littoralis_Contig74_80_1 and P_littoralis_Contig25_76_1) or (P_littoralis_Contig1058_6_1 and P_littoralis_Contig9_215_1) or (P_littoralis_Contig204_110_1) or (P_littoralis_Contig796_22_1) or (P_littoralis_Contig58_83_1) or (P_littoralis_Contig503_20_1) or (P_littoralis_Contig80_67_3) or (P_littoralis_Contig252_8_3) or (P_littoralis_Contig110_1_3).
- an [E2 ubiquitin-conjugating enzyme]-S-ubiquitinyl-L-cysteine + a [HECT-type E3 ubiquitin transferase]-L-cysteine => an [E2 ubiquitin-conjugating enzyme]-L-cysteine + a [HECT-type E3 ubiquitin transferase]-S-ubiquitinyl-L-cysteine in the cytosol. RXN-15559, encoded by (P_littoralis_Contig128_30_160) or (P_littoralis_Contig115_85_14) or (P_littoralis_Contig147_17_1) or (P_littoralis_Contig10_248_3) or (P_littoralis_Contig353_51_10) or (P_littoralis_Contig478_32_1) or (P_littoralis_Contig724_5_3) or (P_littoralis_Contig724_5_19) or (P_littoralis_Contig47_84_1) or (P_littoralis_Contig211_32_4) or (P_littoralis_Contig2_382_9) or (P_littoralis_Contig30_47_1) or (P_littoralis_Contig136_14_36) or (P_littoralis_Contig122_130_18) or (P_littoralis_Contig441_14_3) or (P_littoralis_Contig494_13_1) or (P_littoralis_Contig468_11_5) or (P_littoralis_Contig403_39_1) or (P_littoralis_Contig210_63_5) or (P_littoralis_Contig402_65_1) or (P_littoralis_Contig338_53_5) or (P_littoralis_Contig2_304_4) or (P_littoralis_Contig182_87_1) or (P_littoralis_Contig53_178_1) or (P_littoralis_Contig125_14_102) or (P_littoralis_Contig3_1_3 and P_littoralis_Contig1371_1_3) or (P_littoralis_Contig403_54_5) or (P_littoralis_Contig4_330_1) or (P_littoralis_Contig705_6_1) or (P_littoralis_Contig188_55_2) or (P_littoralis_Contig82_6_3) or (P_littoralis_Contig138_41_2) or (P_littoralis_Contig248_3_2) or (P_littoralis_Contig96_42_9) or (P_littoralis_Contig403_60_1) or (P_littoralis_Contig89_45_1) or (P_littoralis_Contig78_35_2 and P_littoralis_Contig449_29_2) or (P_littoralis_Contig488_20_3) or (P_littoralis_Contig26_158_3) or (P_littoralis_Contig520_28_2) or (P_littoralis_Contig388_18_1 and P_littoralis_Contig388_35_2) or (P_littoralis_Contig92_105_1) or (P_littoralis_Contig248_11_3) or (P_littoralis_Contig24_18_1) or (P_littoralis_Contig191_10_6) or (P_littoralis_Contig436_42_4) or (P_littoralis_Contig503_23_1) or (P_littoralis_Contig467_38_1) or (P_littoralis_Contig38_118_1) or (P_littoralis_Contig224_82_1) or (P_littoralis_Contig506_15_4) or (P_littoralis_Contig991_2_109) or (P_littoralis_Contig425_52_2) or (P_littoralis_Contig1017_23_1 and P_littoralis_Contig388_18_1 and P_littoralis_Contig89_91_1 and P_littoralis_Contig388_35_2) or (P_littoralis_Contig147_17_2).
- a [HECT-type E3 ubiquitin transferase]-S-ubiquitinyl-L-cysteine + a [protein]-L-lysine => a [HECT-type E3 ubiquitin transferase]-L-cysteine + a [protein]-N6-monoubiquitinyl-L-lysine + H+ in the cytosol. RXN-15560, encoded by (P_littoralis_Contig53_178_1) or (P_littoralis_Contig147_17_1) or (P_littoralis_Contig30_47_1) or (P_littoralis_Contig403_39_1) or (P_littoralis_Contig991_2_109) or (P_littoralis_Contig2_304_4) or (P_littoralis_Contig210_63_5) or (P_littoralis_Contig211_32_4) or (P_littoralis_Contig425_52_2) or (P_littoralis_Contig403_60_1) or (P_littoralis_Contig338_53_5) or (P_littoralis_Contig47_84_1) or (P_littoralis_Contig724_5_3) or (P_littoralis_Contig2_382_9) or (P_littoralis_Contig24_18_1) or (P_littoralis_Contig468_11_5) or (P_littoralis_Contig403_54_5) or (P_littoralis_Contig494_13_1) or (P_littoralis_Contig478_32_1) or (P_littoralis_Contig1017_23_1 and P_littoralis_Contig388_18_1 and P_littoralis_Contig89_91_1 and P_littoralis_Contig388_35_2) or (P_littoralis_Contig503_23_1) or (P_littoralis_Contig10_248_3) or (P_littoralis_Contig136_14_36) or (P_littoralis_Contig3_1_3 and P_littoralis_Contig1371_1_3) or (P_littoralis_Contig182_87_1) or (P_littoralis_Contig248_11_3) or (P_littoralis_Contig115_85_14) or (P_littoralis_Contig441_14_3) or (P_littoralis_Contig353_51_10) or (P_littoralis_Contig402_65_1) or (P_littoralis_Contig122_130_18) or (P_littoralis_Contig38_118_1) or (P_littoralis_Contig125_14_102) or (P_littoralis_Contig724_5_19) or (P_littoralis_Contig128_30_160) or (P_littoralis_Contig147_17_2) or (P_littoralis_Contig488_20_3) or (P_littoralis_Contig4_330_1) or (P_littoralis_Contig705_6_1) or (P_littoralis_Contig188_55_2) or (P_littoralis_Contig82_6_3) or (P_littoralis_Contig138_41_2) or (P_littoralis_Contig248_3_2) or (P_littoralis_Contig96_42_9) or (P_littoralis_Contig89_45_1) or (P_littoralis_Contig78_35_2 and P_littoralis_Contig449_29_2) or (P_littoralis_Contig26_158_3) or (P_littoralis_Contig520_28_2) or (P_littoralis_Contig388_18_1 and P_littoralis_Contig388_35_2) or (P_littoralis_Contig92_105_1) or (P_littoralis_Contig191_10_6) or (P_littoralis_Contig436_42_4) or (P_littoralis_Contig467_38_1) or (P_littoralis_Contig224_82_1) or (P_littoralis_Contig506_15_4).
- an [E2 ubiquitin-conjugating enzyme]-S-ubiquitinyl-L-cysteine + a [protein]-L-lysine => an [E2 ubiquitin-conjugating enzyme]-L-cysteine + a [protein]-N6-monoubiquitinyl-L-lysine + H+ in the cytosol. RXN-15561, encoded by (P_littoralis_Contig479_56_1) or (P_littoralis_Contig185_50_133) or (P_littoralis_Contig101_27_4) or (P_littoralis_Contig18_215_2) or (P_littoralis_Contig424_36_2) or (P_littoralis_Contig631_37_1) or (P_littoralis_Contig2_41_1) or (P_littoralis_Contig596_30_15) or (P_littoralis_Contig116_70_1) or (P_littoralis_Contig387_12_1) or (P_littoralis_Contig818_27_1) or (P_littoralis_Contig81_167_2) or (P_littoralis_Contig1090_5_2) or (P_littoralis_Contig624_12_1) or (P_littoralis_Contig253_25_94) or (P_littoralis_Contig779_23_3) or (P_littoralis_Contig74_85_2) or (P_littoralis_Contig7_162_12) or (P_littoralis_Contig330_7_1 and P_littoralis_Contig330_4_2 and P_littoralis_Contig67_30_1) or (P_littoralis_Contig75_56_1) or (P_littoralis_Contig501_11_19) or (P_littoralis_Contig1_33_1 and P_littoralis_Contig1_34_1) or (P_littoralis_Contig845_7_1) or (P_littoralis_Contig48_105_1) or (P_littoralis_Contig381_13_2) or (P_littoralis_Contig112_108_1) or (P_littoralis_Contig568_1_1) or (P_littoralis_Contig20_129_1) or (P_littoralis_Contig14_218_6) or (P_littoralis_Contig680_33_8) or (P_littoralis_Contig7_117_5) or (P_littoralis_Contig467_31_16) or (P_littoralis_Contig1_17_4) or (P_littoralis_Contig148_109_3) or (P_littoralis_Contig31_140_5) or (P_littoralis_Contig86_5_8) or (P_littoralis_Contig517_16_1) or (P_littoralis_Contig79_92_1) or (P_littoralis_Contig281_49_2) or (P_littoralis_Contig312_24_31) or (P_littoralis_Contig987_13_2) or (P_littoralis_Contig236_19_98) or (P_littoralis_Contig280_19_2) or (P_littoralis_Contig870_1_2) or (P_littoralis_Contig165_99_2) or (P_littoralis_Contig4_221_1) or (P_littoralis_Contig813_1_11) or (P_littoralis_Contig2_136_4) or (P_littoralis_Contig63_43_1 and P_littoralis_Contig63_42_1) or (P_littoralis_Contig165_83_1) or (P_littoralis_Contig343_18_6) or (P_littoralis_Contig74_10_1) or (P_littoralis_Contig282_10_3) or (P_littoralis_Contig30_128_1) or (P_littoralis_Contig4_244_1) or (P_littoralis_Contig299_23_14) or (P_littoralis_Contig67_66_1) or (P_littoralis_Contig37_123_2) or (P_littoralis_Contig831_17_5) or (P_littoralis_Contig29_52_1) or (P_littoralis_Contig467_8_1) or (P_littoralis_Contig452_19_7) or (P_littoralis_Contig30_194_1) or (P_littoralis_Contig1204_7_1) or (P_littoralis_Contig119_58_1) or (P_littoralis_Contig81_62_1) or (P_littoralis_Contig406_65_1) or (P_littoralis_Contig466_58_1) or (P_littoralis_Contig10_44_1) or (P_littoralis_Contig282_9_1) or (P_littoralis_Contig258_78_1) or (P_littoralis_Contig690_33_2) or (P_littoralis_Contig57_65_2) or (P_littoralis_Contig461_69_8) or (P_littoralis_Contig635_15_2) or (P_littoralis_Contig211_88_4) or (P_littoralis_Contig739_2_1) or (P_littoralis_Contig152_59_3) or (P_littoralis_Contig245_32_2) or (P_littoralis_Contig37_60_1) or (P_littoralis_Contig286_22_3) or (P_littoralis_Contig6_119_1) or (P_littoralis_Contig507_13_6) or (P_littoralis_Contig1017_12_5) or (P_littoralis_Contig343_5_5) or (P_littoralis_Contig64_127_2) or (P_littoralis_Contig32_67_1) or (P_littoralis_Contig282_18_51) or (P_littoralis_Contig28_223_1) or (P_littoralis_Contig479_1_8) or (P_littoralis_Contig63_39_1) or (P_littoralis_Contig28_220_23) or (P_littoralis_Contig1_33_1) or (P_littoralis_Contig16_29_2) or (P_littoralis_Contig29_94_1) or (P_littoralis_Contig224_77_1468) or (P_littoralis_Contig420_45_1) or (P_littoralis_Contig59_39_1) or (P_littoralis_Contig4_52_1) or (P_littoralis_Contig893_6_3) or (P_littoralis_Contig605_1_3) or (P_littoralis_Contig554_16_1) or (P_littoralis_Contig857_16_1 and P_littoralis_Contig857_12_1) or (P_littoralis_Contig659_13_2) or (P_littoralis_Contig112_101_2) or (P_littoralis_Contig123_70_1) or (P_littoralis_Contig1_34_1) or (P_littoralis_Contig50_93_1) or (P_littoralis_Contig964_5_3) or (P_littoralis_Contig13_176_2) or (P_littoralis_Contig330_7_1) or (P_littoralis_Contig40_184_5) or (P_littoralis_Contig222_4_2) or (P_littoralis_Contig15_23_1) or (P_littoralis_Contig739_2_2) or (P_littoralis_Contig191_121_2) or (P_littoralis_Contig47_123_2) or (P_littoralis_Contig278_32_1) or (P_littoralis_Contig317_53_1) or (P_littoralis_Contig180_118_4) or (P_littoralis_Contig212_30_1) or (P_littoralis_Contig680_33_8 and P_littoralis_Contig680_33_3) or (P_littoralis_Contig88_75_1) or (P_littoralis_Contig10_31_1) or (P_littoralis_Contig712_24_2) or (P_littoralis_Contig159_14_1) or (P_littoralis_Contig2_291_2) or (P_littoralis_Contig184_37_2) or (P_littoralis_Contig10_95_1) or (P_littoralis_Contig517_30_1) or (P_littoralis_Contig45_52_2) or (P_littoralis_Contig52_54_2) or (P_littoralis_Contig352_10_14) or (P_littoralis_Contig189_25_4) or (P_littoralis_Contig376_10_2) or (P_littoralis_Contig245_32_3 and P_littoralis_Contig245_32_2) or (P_littoralis_Contig135_126_1) or (P_littoralis_Contig89_45_1) or (P_littoralis_Contig616_18_1) or (P_littoralis_Contig31_4_1) or (P_littoralis_Contig125_20_1) or (P_littoralis_Contig343_18_29) or (P_littoralis_Contig795_1_1 and P_littoralis_Contig604_1_3 and P_littoralis_Contig501_11_19 and P_littoralis_Contig857_16_1 and P_littoralis_Contig893_6_3 and P_littoralis_Contig857_12_1) or (P_littoralis_Contig43_156_1) or (P_littoralis_Contig88_84_1) or (P_littoralis_Contig570_23_6) or (P_littoralis_Contig143_101_6) or (P_littoralis_Contig467_38_1) or (P_littoralis_Contig245_25_2) or (P_littoralis_Contig361_64_7) or (P_littoralis_Contig122_152_1) or (P_littoralis_Contig309_1_1) or (P_littoralis_Contig102_81_4) or (P_littoralis_Contig739_2_1 and P_littoralis_Contig739_2_2) or (P_littoralis_Contig1531_1_1) or (P_littoralis_Contig315_37_3) or (P_littoralis_Contig63_42_1) or (P_littoralis_Contig37_154_2) or (P_littoralis_Contig606_10_2) or (P_littoralis_Contig979_1_1) or (P_littoralis_Contig352_10_2) or (P_littoralis_Contig30_194_1 and P_littoralis_Contig29_52_1 and P_littoralis_Contig845_7_1 and P_littoralis_Contig81_62_1) or (P_littoralis_Contig130_55_4) or (P_littoralis_Contig259_20_5) or (P_littoralis_Contig20_32_1) or (P_littoralis_Contig1_157_4) or (P_littoralis_Contig1_248_2) or (P_littoralis_Contig130_27_1) or (P_littoralis_Contig341_61_1 and P_littoralis_Contig755_29_1 and P_littoralis_Contig88_75_1 and P_littoralis_Contig114_1_1) or (P_littoralis_Contig45_97_1) or (P_littoralis_Contig795_1_1 and P_littoralis_Contig604_1_3) or (P_littoralis_Contig40_184_5 and P_littoralis_Contig4_52_1) or (P_littoralis_Contig361_64_7 and P_littoralis_Contig1022_22_1) or (P_littoralis_Contig970_18_1) or (P_littoralis_Contig154_100_1) or (P_littoralis_Contig73_83_1) or (P_littoralis_Contig47_55_1) or (P_littoralis_Contig47_123_2 and P_littoralis_Contig222_4_2) or (P_littoralis_Contig779_23_3 and P_littoralis_Contig281_49_2) or (P_littoralis_Contig112_56_1 and P_littoralis_Contig339_14_2 and P_littoralis_Contig8_282_1 and P_littoralis_Contig136_25_2 and P_littoralis_Contig7_146_1 and P_littoralis_Contig127_50_1 and P_littoralis_Contig378_27_1) or (P_littoralis_Contig779_10_3) or (P_littoralis_Contig779_1_2) or (P_littoralis_Contig310_30_3) or (P_littoralis_Contig994_16_1) or (P_littoralis_Contig42_44_1) or (P_littoralis_Contig330_8_1) or (P_littoralis_Contig486_38_1).
- an [E1 ubiquitin-activating enzyme]-L-cysteine + a [ubiquitin] C-terminal glycine + ATP => diphosphate + an [E1 ubiquitin-activating enzyme]-S-ubiquitinyl-L-cysteine + AMP in the cytosol. UBIQUITIN--PROTEIN-LIGASE-RXN, encoded by (P_littoralis_Contig948_3_6) or (P_littoralis_Contig1067_17_3) or (P_littoralis_Contig58_126_2) or (P_littoralis_Contig250_28_1) or (P_littoralis_Contig237_57_1) or (P_littoralis_Contig24_88_1) or (P_littoralis_Contig139_98_1) or (P_littoralis_Contig201_10_1) or (P_littoralis_Contig87_185_4) or (P_littoralis_Contig559_10_4) or (P_littoralis_Contig19_21_1) or (P_littoralis_Contig238_66_5) or (P_littoralis_Contig101_74_4) or (P_littoralis_Contig559_10_4 and P_littoralis_Contig559_10_5) or (P_littoralis_Contig24_81_2 and P_littoralis_Contig714_1_2) or (P_littoralis_Contig251_67_2) or (P_littoralis_Contig559_10_5) or (P_littoralis_Contig7_93_2).
- an [E1 ubiquitin-activating enzyme]-S-ubiquitinyl-L-cysteine + an [(E3-independent) E2 ubiquitin-conjugating enzyme]-L-cysteine => an [E1 ubiquitin-activating enzyme]-L-cysteine + an [(E3-independent) E2 ubiquitin-conjugating enzyme]-S-ubiquitinyl-L-cysteine in the cytosol. RXN-16314, encoded by P_littoralis_Contig101_74_4.
- an [(E3-independent) E2 ubiquitin-conjugating enzyme]-S-ubiquitinyl-L-cysteine + a [protein]-L-lysine => H+ + a [protein]-N6-monoubiquitinyl-L-lysine + an [(E3-independent) E2 ubiquitin-conjugating enzyme]-L-cysteine in the cytosol. RXN-16313, encoded by P_littoralis_Contig101_74_4.

Subsystem: protein ubiquitination